One subsystem of EMBL GEMs Nesterenkonia jeotgali CD08 7, a genome-scale metabolic model of Nesterenkonia jeotgali CD08 7: 16 reactions and 12 genes.
The model file names no subsystems; reactions are grouped by the subsystem or pathway that their identifiers have in BiGG, VMH, KEGG or MetaCyc, so a group may be only a fragment of its pathway.

1. Homoserine O trans acetylase, EC 2.3.1.31
   Acetyl-CoA + L-Homoserine <-> CoA + O Acetyl L homoserine  (cytosol)
   Genes: WP_058888088.1 or WP_058888342.1

2. O acetylhomoserine  thiol  lyase, EC 2.5.1.49
   Hydrogen sulfide + O Acetyl L homoserine -> Acetate + H+ + L-Homocysteine  (cytosol)
   Genes: WP_058888088.1

3. Adenosylhomocysteinase, EC 3.3.1.1
   S-Adenosyl-L-homocysteine + H2O <-> Adenosine + L-Homocysteine  (cytosol)
   Genes: WP_058887302.1

4. Cystathionine beta synthase, EC 4.2.1.22
   L-Homocysteine + L-Serine -> L-Cystathionine + H2O  (cytosol)
   Genes: WP_058887568.1

5. Cystathionine g lyase, EC 4.4.1.1
   L-Cystathionine + H2O -> 2-Oxobutanoate + L-Cysteine + Ammonium  (cytosol)
   Genes: WP_083504612.1

6. O-succinylhomoserine lyase (L-cysteine), EC 2.5.1.48
   L-Cysteine + O-Succinyl-L-homoserine -> L-Cystathionine + H+ + Succinate  (cytosol)
   Genes: WP_058888088.1

7. Cystathionine b-lyase, EC 4.4.1.8
   L-Cystathionine + H2O -> L-Homocysteine + Ammonium + Pyruvate  (cytosol)
   Genes: WP_058888341.1 or WP_083504612.1

8. Homocysteine S-methyltransferase, EC 2.1.1.10
   S-Adenosyl-L-methionine + L-Homocysteine -> S-Adenosyl-L-homocysteine + H+ + L-Methionine  (cytosol)
   Genes: WP_058888395.1

9. Cytosine 5 methyltransferase, EC 2.1.1.37
   S-Adenosyl-L-methionine + Cytosine <-> S-Adenosyl-L-homocysteine + H+ + 5-Methylcytosine  (cytosol)

10. Methionine adenosyltransferase, EC 2.5.1.6
   ATP + H2O + L-Methionine -> S-Adenosyl-L-methionine + Phosphate + Diphosphate  (cytosol)
   Genes: WP_058889322.1

11. Methionine oxidation (spontaneous)
   Hydrogen peroxide + L-Methionine -> H2O + L-Methionine Sulfoxide  (cytosol)
   Genes: none (spontaneous)

12. L-methionine-S-oxide reductase, EC 1.8.4.14
   L-Methionine Sulfoxide + Reduced thioredoxin -> H2O + L-Methionine + Oxidized thioredoxin  (cytosol)
   Genes: WP_058889467.1 or (WP_058887569.1 and WP_058889467.1) or (WP_058887901.1 and WP_058889467.1)

13. Methionine oxidation 2 (spontaneous)
   Hydrogen peroxide + L-Methionine -> H2O + L-methionine-R-sulfoxide  (cytosol)
   Genes: none (spontaneous)

14. L-methionine-R-sulfoxide reductase, EC 1.8.4.14
   L-methionine-R-sulfoxide + Reduced thioredoxin -> H2O + L-Methionine + Oxidized thioredoxin  (cytosol)
   Genes: WP_058889133.1 or WP_058889467.1

15. Homoserine O-succinyltransferase, EC 2.3.1.46
   L-Homoserine + Succinyl-CoA -> CoA + O-Succinyl-L-homoserine  (cytosol)

16. O-succinylhomoserine lyase (H2S), EC 2.5.1.48
   Hydrogen sulfide + O-Succinyl-L-homoserine -> H+ + L-Homocysteine + Succinate  (cytosol)
   Genes: WP_058888088.1

Genes: WP_058887302.1, WP_058888088.1, WP_083504612.1, WP_058888341.1, WP_058887568.1, WP_058888395.1, WP_058888342.1, WP_058889322.1, WP_058889467.1, WP_058887569.1, WP_058887901.1, WP_058889133.1

Subsystem: Methionine Metabolism